Organism: Piliocolobus tephrosceles. Proteins placed by automatic annotation (unreviewed entries).

Sub-pathway: GMP from XMP (L-Gln route)
Step 1 of 1: GMP synthase (glutamine-hydrolyzing) (EC 6.3.5.2). Genes: GMPS (A0A8C9H2K2)
  XMP + L-glutamine + ATP + H2O = GMP + L-glutamate + AMP + diphosphate + 2 H(+) [RHEA:11680]

Pathway: GMP biosynthesis (purine metabolism) in Piliocolobus tephrosceles.
